MapMan bin: RNA biosynthesis > RNA polymerase II-dependent transcription > transcription elongation > PAF1C transcription initiation and elongation complex > component CDC73/PHP
Species: Lactuca sativa
Database: MapMan bin assignment (PLAZA 5.0)
Identifier: 15.3.5.1.5
Parent bin: RNA biosynthesis > RNA polymerase II-dependent transcription > transcription elongation > PAF1C transcription initiation and elongation complex

Genes assigned to this bin (1):
- Lsat_1_v5_gn_6_103081
